A KEGG organism pathway
Organism: Glaciimonas sp. PAMC28666 (Prokaryotes > Bacteria > Betaproteobacteria > Glaciimonas)
The steps and any description are KEGG's general ones. This genome's genes are matched to them by orthology.

[Reactions]
* L-4-Hydroxyphenylglycine + L-Arginine + L-Serine => Nocardicin G. 5 ATP + 3 L-4-Hydroxyphenylglycine + L-Arginine + L-Serine + H2O <=> 5 AMP + 5 Diphosphate + Nocardicin G + L-4-Hydroxyphenylglycyl-L-arginine (R10880). Catalysed by MbtH protein: JQN73_14850.
* L-Aspartate => 4-Phospho-L-aspartate. ATP + L-Aspartate <=> ADP + 4-Phospho-L-aspartate (R00480, EC 2.7.2.4). Catalysed by aspartate kinase: JQN73_01270.
* Sulfate => Adenylyl sulfate. ATP + Sulfate <=> Diphosphate + Adenylyl sulfate (R00529, EC 2.7.7.4). Catalysed by sulfate adenylyltransferase subunit 1: JQN73_13920; sulfate adenylyltransferase subunit 2: cysD (JQN73_13925).
* Pyruvate + L-Aspartate 4-semialdehyde => (2S,4S)-4-Hydroxy-2,3,4,5-tetrahydrodipicolinate. L-Aspartate 4-semialdehyde + Pyruvate <=> (2S,4S)-4-Hydroxy-2,3,4,5-tetrahydrodipicolinate + H2O (R10147, EC 4.3.3.7). Catalysed by 4-hydroxy-tetrahydrodipicolinate synthase: JQN73_01800, dapA (JQN73_05190), JQN73_21150.
* (2S,4S)-4-Hydroxy-2,3,4,5-tetrahydrodipicolinate => 2,3,4,5-Tetrahydrodipicolinate. 2,3,4,5-Tetrahydrodipicolinate + NAD+ + H2O <=> (2S,4S)-4-Hydroxy-2,3,4,5-tetrahydrodipicolinate + NADH + H+ (R04198, EC 1.17.1.8). Catalysed by 4-hydroxy-tetrahydrodipicolinate reductase: dapB (JQN73_10775).
* (2S,4S)-4-Hydroxy-2,3,4,5-tetrahydrodipicolinate => 2,3,4,5-Tetrahydrodipicolinate. 2,3,4,5-Tetrahydrodipicolinate + NADP+ + H2O <=> (2S,4S)-4-Hydroxy-2,3,4,5-tetrahydrodipicolinate + NADPH + H+ (R04199, EC 1.17.1.8). Catalysed by 4-hydroxy-tetrahydrodipicolinate reductase: dapB.

[Other genes on the map]
* asd (JQN73_21270): aspartate-semialdehyde dehydrogenase [K00133; EC 1.2.1.11]

The pathway described above: Monobactam biosynthesis - Glaciimonas sp. PAMC28666
KEGG pathway glc00261
Class: Metabolism > Biosynthesis of other secondary metabolites
